AMP biosynthesis via salvage pathway in Geotrichum candidum

Class: Purine metabolism. Proteins placed by automatic annotation (unreviewed entries).

Sub-pathway: AMP from adenine
Step 1 of 1: adenine phosphoribosyltransferase (EC 2.4.2.7). Genes: BN980_GECA14s00142g (A0A0J9XGV5)
  AMP + diphosphate = 5-phospho-alpha-D-ribose 1-diphosphate + adenine [RHEA:16609]

Sub-pathway: AMP from adenosine
Step 1 of 1: adenosine kinase (EC 2.7.1.20). Genes: BN980_GECA09s01539g (A0A0J9XBQ4)
  adenosine + ATP = AMP + ADP + H(+) [RHEA:20824]
